# beta-Alanine metabolism - Debaryomyces hansenii
KEGG pathway dha00410
Organism: Debaryomyces hansenii (Eukaryotes > Fungi > Ascomycetes > Pichiomycetes)
The steps and any description are KEGG's general ones. This genome's genes are matched to them by orthology.
Class: Metabolism > Metabolism of other amino acids

## Malonate semialdehyde pathway, propanoyl-CoA => acetyl-CoA (module M00013, complete in this genome)
1. Propanoyl-CoA <=> Propenoyl-CoA. Propanoyl-CoA + Oxygen <=> Propenoyl-CoA + Hydrogen peroxide (R12356, EC 1.3.3.6). Catalysed by acyl-CoA oxidase: DEHA2C01078g, DEHA2D17204g, DEHA2D17248g.
2. Propenoyl-CoA <=> 3-Hydroxypropionyl-CoA. 3-Hydroxypropionyl-CoA <=> Propenoyl-CoA + H2O (R03045, EC 4.2.1.-). Catalysed by multifunctional beta-oxidation protein: DEHA2A08646g.
3. 3-Hydroxypropionyl-CoA <=> 3-Hydroxypropanoate. 3-Hydroxypropanoate + CoA <=> 3-Hydroxypropionyl-CoA + H2O (R03158, EC 3.1.2.4). Catalysed by 3-hydroxyisobutyryl-CoA hydrolase: DEHA2G12342g.
4. 3-Hydroxypropanoate <=> 3-Oxopropanoate. 3-Hydroxypropanoate + NAD+ <=> 3-Oxopropanoate + NADH + H+ (R01608, EC 1.1.1.59). Catalysed by 3-hydroxyisobutyrate/3-hydroxypropionate dehydrogenase: DEHA2A06116g.
5. 3-Oxopropanoate => Acetyl-CoA. 3-Oxopropanoate + CoA + NAD+ <=> Acetyl-CoA + CO2 + NADH + H+ (R00705, EC 1.2.1.18, 1.2.1.27). Catalysed by malonate-semialdehyde dehydrogenase (acetylating) / methylmalonate-semialdehyde dehydrogenase: DEHA2C06886g. Alternatively: 3-Oxopropanoate + CoA + NADP+ <=> Acetyl-CoA + CO2 + NADPH + H+ (R00706, EC 1.2.1.18). Catalysed by malonate-semialdehyde dehydrogenase (acetylating) / methylmalonate-semialdehyde dehydrogenase: DEHA2C06886g.

## Further reactions
- beta-Alanine <=> 3-Oxopropanoate. beta-Alanine + 2-Oxoglutarate <=> 3-Oxopropanoate + L-Glutamate (R00908, EC 2.6.1.19). Catalysed by 4-aminobutyrate aminotransferase / (S)-3-amino-2-methylpropionate transaminase: DEHA2C16324g, DEHA2F09306g.
- beta-Alanine => Pantothenate. ATP + (R)-Pantoate + beta-Alanine <=> AMP + Diphosphate + Pantothenate (R02473, EC 6.3.2.1). Catalysed by pantoate--beta-alanine ligase: DEHA2E09262g.
- L-Aspartate => beta-Alanine. L-Aspartate <=> beta-Alanine + CO2 (R00489, EC 4.1.1.15). Catalysed by glutamate decarboxylase: DEHA2A08976g, DEHA2F10450g.
- Spermine => Spermidine + 3-Aminopropanal. Spermine + Oxygen + H2O <=> Spermidine + 3-Aminopropanal + Hydrogen peroxide (R09076, EC 1.5.3.17). Catalysed by polyamine oxidase: DEHA2A02552g.
- 3-Aminopropanal => beta-Alanine. 3-Aminopropanal + NAD+ + H2O <=> beta-Alanine + NADH + H+ (R00904, EC 1.2.1.3). Catalysed by aldehyde dehydrogenase (NAD+): DEHA2C01562g, DEHA2F00792g, DEHA2G03740g, DEHA2G09372g, DEHA2G22572g.
- 4-Aminobutyraldehyde => 4-Aminobutanoate. 4-Aminobutyraldehyde + NAD+ + H2O <=> 4-Aminobutanoate + NADH + H+ (R02549, EC 1.2.1.3). Catalysed by aldehyde dehydrogenase (NAD+): DEHA2C01562g, DEHA2F00792g, DEHA2G03740g, DEHA2G09372g, DEHA2G22572g.
- 1,3-Diaminopropane => 3-Aminopropanal. 1,3-Diaminopropane + Oxygen + H2O <=> 3-Aminopropanal + Ammonia + Hydrogen peroxide (R03139, EC 1.4.3.21). Catalysed by primary-amine oxidase: DEHA2E02640g, DEHA2G05698g.
- Spermidine => 3-Aminopropanal. Spermidine + Oxygen + H2O <=> Putrescine + 3-Aminopropanal + Hydrogen peroxide (R09077, EC 1.5.3.17). Catalysed by polyamine oxidase: DEHA2A02552g.

## Compounds on the reference map, across all species
Acetyl-CoA; L-Aspartate; Malonyl-CoA; beta-Alanine; Propanoyl-CoA; Uracil; L-Histidine; 3-Oxopropanoate; Spermidine; 4-Aminobutanoate; Malonate; Carnosine; 5,6-Dihydrouracil; 4-Aminobutyraldehyde; Spermine; Propynoate; Pantothenate; Propenoyl-CoA; 1,3-Diaminopropane; 3-Hydroxypropanoate; N-Acetyl-beta-alanine; beta-Alanyl-N(pi)-methyl-L-histidine; beta-Alanyl-CoA; 3-Ureidopropionate; D-4'-Phosphopantothenate; Quinolinate; beta-Alanyl-L-arginine; beta-Alanyl-L-lysine; 3-Aminopropanal; 3-Hydroxypropionyl-CoA; beta-Nitropropanoate; 3-Aminopropiononitrile

## Modules complete in this genome
- Malonate semialdehyde pathway, propanoyl-CoA => acetyl-CoA (M00013)

## Related pathways
- Fatty acid biosynthesis; Pyrimidine metabolism; Alanine, aspartate and glutamate metabolism; Arginine and proline metabolism; Cyanoamino acid metabolism; Propanoate metabolism; Pantothenate and CoA biosynthesis
